Fatty acid activation in Mycobacterium kyorinense E861
Subsystem of EMBL GEMs Mycobacterium kyorinense E861, a genome-scale metabolic model of Mycobacterium kyorinense E861. It holds 6 reactions and 10 genes.
The model file names no subsystems; reactions are grouped by the subsystem or pathway that their identifiers have in BiGG, VMH, KEGG or MetaCyc, so a group may be only a fragment of its pathway.

- ATP + CoA + Hexadecanoate (n-C16:0) => AMP + Palmitoyl-CoA (n-C16:0CoA) + Diphosphate in the cytosol. Fatty acid  CoA ligase  hexadecanoate (EC 6.2.1.3), encoded by WP_065012762.1 or WP_065013456.1 or WP_065013691.1 or WP_065013900.1 or WP_065014396.1 or WP_065014786.1 or WP_065015664.1 or WP_065016541.1 or WP_082969458.1.
- ATP + CoA + Hexadecenoate (n-C16:1) => AMP + Hexadecenoyl-CoA (n-C16:1CoA) + Diphosphate in the cytosol. Fatty acid  CoA ligase  hexadecenoate, encoded by WP_065013456.1 or WP_065013691.1 or WP_065014396.1 or WP_065014786.1 or WP_065015664.1.
- ATP + CoA + Octadecanoate (n-C18:0) => AMP + Diphosphate + Stearoyl-CoA (n-C18:0CoA) in the cytosol. Fatty acid  CoA ligase  octadecanoate (EC 6.2.1.3), encoded by WP_065014396.1.
- ATP + CoA + Octadecenoate (n-C18:1) => AMP + Octadecenoyl-CoA (n-C18:1CoA) + Diphosphate in the cytosol. Fatty acid  CoA ligase  octadecenoate, encoded by WP_065013193.1 or WP_065013456.1 or WP_065013691.1 or WP_065014396.1 or WP_065014786.1 or WP_065015664.1.
- ATP + CoA + Arachidic acid => AMP + Diphosphate + Arachidyl coenzyme A in the cytosol. Fatty-acid--CoA ligase, encoded by WP_065014396.1.
- ATP + CoA + Octanoate (n-C8:0) => AMP + Octanoyl-CoA (n-C8:0CoA) + Diphosphate in the cytosol. Fatty-acid--CoA ligase (octanoate) (EC 6.2.1.3), encoded by WP_065013900.1 or WP_065014396.1 or WP_082969458.1.